# Protein biosynthesis > ribosome biogenesis > large ribosomal subunit (LSU) > LSU proteome > component RPL3

Organism: Pisum sativum
Source: MapMan bin assignment (PLAZA 5.0)

Genes assigned to this bin (3):
- Psat7g095040
- Psat7g095240
- Psat6g192240

Identifier: 17.1.2.1.1
Parent bin: Protein biosynthesis > ribosome biogenesis > large ribosomal subunit (LSU) > LSU proteome
